Photosynthesis > photorespiration > phosphoglycolate phosphatase
Zoysia japonica ssp. nagirizaki, MapMan bin assignment (PLAZA 5.0)

Identifier: 1.3.1
Parent bin: Photosynthesis > photorespiration

Genes assigned to this bin (2):
- Zjn_sc00004.1.g02930.1.am.mkhc
- Zjn_sc00056.1.g01030.1.sm.mkhc
